MapMan bin: RNA biosynthesis > transcriptional regulation > B3  transcription factor superfamily > transcription factor (REM)
Species: Medicago truncatula
Database: MapMan bin assignment (PLAZA 5.0)
Identifier: 15.5.5.2
Parent bin: RNA biosynthesis > transcriptional regulation > B3  transcription factor superfamily

Genes assigned to this bin (34):
- Medtr1g032940
- Medtr1g021500
- Medtr1g021330
- Medtr1g021435
- Medtr1g021320
- Medtr1g021410
- Medtr0267s0030
- Medtr3g013920
- Medtr1g021270
- Medtr1g046550
- Medtr1g045700
- Medtr4g068310
- Medtr1g034240
- Medtr3g013900
- Medtr1g021380
- Medtr1g021400
- Medtr1g046880
- Medtr1g021440
- Medtr2g102450
- Medtr1g046720
- Medtr1g021350
- Medtr4g008310
- Medtr1g021360
- Medtr1g045740
- Medtr1g045720
- Medtr3g013820
- Medtr3g013810
- Medtr3g101520
- Medtr1g021290
- Medtr1g040600
- Medtr6g004120
- Medtr1g034210
- Medtr2g058520
- Medtr4g068320
